Pathway: Monobactam biosynthesis - Gimesia panareensis
KEGG pathway gpn00261
Organism: Gimesia panareensis (Prokaryotes > Bacteria > Planctomycetota > Gimesia)
The steps and any description are KEGG's general ones. This genome's genes are matched to them by orthology.
Class: Metabolism > Biosynthesis of other secondary metabolites

[Reactions]
* L-Aspartate => 4-Phospho-L-aspartate. ATP + L-Aspartate <=> ADP + 4-Phospho-L-aspartate (R00480, EC 2.7.2.4). Catalysed by aspartate kinase: yclM (Pan110_17450), lysC (Pan110_23880).
* Sulfate => Adenylyl sulfate. ATP + Sulfate <=> Diphosphate + Adenylyl sulfate (R00529, EC 2.7.7.4). Catalysed by sulfate adenylyltransferase: sat (Pan110_33400).
* Pyruvate + L-Aspartate 4-semialdehyde => (2S,4S)-4-Hydroxy-2,3,4,5-tetrahydrodipicolinate. L-Aspartate 4-semialdehyde + Pyruvate <=> (2S,4S)-4-Hydroxy-2,3,4,5-tetrahydrodipicolinate + H2O (R10147, EC 4.3.3.7). Catalysed by 4-hydroxy-tetrahydrodipicolinate synthase: Pan110_11350, dapA_1 (Pan110_11890), dapA_2 (Pan110_14920), dapA_3 (Pan110_29060).
* (2S,4S)-4-Hydroxy-2,3,4,5-tetrahydrodipicolinate => 2,3,4,5-Tetrahydrodipicolinate. 2,3,4,5-Tetrahydrodipicolinate + NAD+ + H2O <=> (2S,4S)-4-Hydroxy-2,3,4,5-tetrahydrodipicolinate + NADH + H+ (R04198, EC 1.17.1.8). Catalysed by 4-hydroxy-tetrahydrodipicolinate reductase: dapB (Pan110_05550).
* (2S,4S)-4-Hydroxy-2,3,4,5-tetrahydrodipicolinate => 2,3,4,5-Tetrahydrodipicolinate. 2,3,4,5-Tetrahydrodipicolinate + NADP+ + H2O <=> (2S,4S)-4-Hydroxy-2,3,4,5-tetrahydrodipicolinate + NADPH + H+ (R04199, EC 1.17.1.8). Catalysed by 4-hydroxy-tetrahydrodipicolinate reductase: dapB.

[Other genes on the map]
* asd (Pan110_21970): Aspartate-semialdehyde dehydrogenase [K00133; EC 1.2.1.11]
